# WNT9A
Organism: Macaca mulatta

Receptors in cell-cell communication lists:
EGFR (Epidermal growth factor receptor): listed by ConnectomeDB2025; inferred from the human pair; PMID 31110287
FZD1: listed by ConnectomeDB2025; inferred from the human pair; PMID 28733458
FZD10: listed by ConnectomeDB2025; inferred from the human pair; PMID 28733458
FZD4: listed by ConnectomeDB2025; inferred from the human pair; PMID 28733458
FZD5: listed by ConnectomeDB2025; inferred from the human pair; PMID 28733458
FZD8: listed by ConnectomeDB2025; inferred from the human pair; PMID 28733458
FZD9: listed by ConnectomeDB2025; inferred from the human pair; PMID 31110287
LRP5: listed by ConnectomeDB2025; inferred from the human pair; PMID 33545636
LRP6: listed by ConnectomeDB2025; inferred from the human pair; PMID 20713706, 33545636
MUSK: listed by ConnectomeDB2025; inferred from the human pair; PMID 22309736